AMP biosynthesis via de novo pathway in Roseospira visakhapatnamensis

Class: Purine metabolism. Proteins placed by automatic annotation (unreviewed entries).

Sub-pathway: AMP from IMP
Step 1 of 2: adenylosuccinate synthase (EC 6.3.4.4). Genes: purA (GGD89_000184, A0A7W6R9W8), purA (GGD89_001581, A0A7W6WA01)
  IMP + L-aspartate + GTP = N(6)-(1,2-dicarboxyethyl)-AMP + GDP + phosphate + 2 H(+) [RHEA:15753]
Step 2 of 2: adenylosuccinate lyase (EC 4.3.2.2). Genes: GGD89_000755 (A0A7W6RB31)
  (2S)-2-[5-amino-1-(5-phospho-beta-D-ribosyl)imidazole-4-carboxamido]succinate = 5-amino-1-(5-phospho-beta-D-ribosyl)imidazole-4-carboxamide + fumarate [RHEA:23920]
  N(6)-(1,2-dicarboxyethyl)-AMP = fumarate + AMP [RHEA:16853]
